Urate degradation in Albidovulum inexpectatum

Class: Purine metabolism. Proteins placed by automatic annotation (unreviewed entries).

Other members. Genes: LV82_00060 (A0A2S5JL68)
